A KEGG organism pathway
Organism: Yersinia canariae (Prokaryotes > Bacteria > Enterobacteria > Yersinia)
The steps and any description are KEGG's general ones. This genome's genes are matched to them by orthology.
Only part of this genome's gene assignments is listed here.

## Reaction sequence 1
1. D-Fructose 6-phosphate => D-Glucosamine 6-phosphate. L-Glutamine + D-Fructose 6-phosphate <=> L-Glutamate + D-Glucosamine 6-phosphate (R00768, EC 2.6.1.16). Catalysed by glutamine---fructose-6-phosphate transaminase (isomerizing): glmS (F0T03_21790).
2. D-Glucosamine 6-phosphate <=> alpha-D-Glucosamine 1-phosphate. alpha-D-Glucosamine 1-phosphate <=> D-Glucosamine 6-phosphate (R02060, EC 5.4.2.10). Catalysed by phosphoglucosamine mutase: glmM (F0T03_02725).
3. alpha-D-Glucosamine 1-phosphate => N-Acetyl-alpha-D-glucosamine 1-phosphate. Acetyl-CoA + alpha-D-Glucosamine 1-phosphate <=> CoA + N-Acetyl-alpha-D-glucosamine 1-phosphate (R05332, EC 2.3.1.157). Catalysed by bifunctional UDP-N-acetylglucosamine pyrophosphorylase / glucosamine-1-phosphate N-acetyltransferase: glmU (F0T03_21795).
4. N-Acetyl-alpha-D-glucosamine 1-phosphate => UDP-N-acetyl-alpha-D-glucosamine. UTP + N-Acetyl-alpha-D-glucosamine 1-phosphate <=> Diphosphate + UDP-N-acetyl-alpha-D-glucosamine (R00416, EC 2.7.7.23). Catalysed by bifunctional UDP-N-acetylglucosamine pyrophosphorylase / glucosamine-1-phosphate N-acetyltransferase: glmU.
5. UDP-N-acetyl-alpha-D-glucosamine => UDP-N-acetyl-3-(1-carboxyvinyl)-D-glucosamine. Phosphoenolpyruvate + UDP-N-acetyl-alpha-D-glucosamine <=> UDP-N-acetyl-3-(1-carboxyvinyl)-D-glucosamine + Orthophosphate (R00660, EC 2.5.1.7). Catalysed by UDP-N-acetylglucosamine 1-carboxyvinyltransferase: murA (F0T03_19350).
6. UDP-N-acetyl-3-(1-carboxyvinyl)-D-glucosamine => UDP-N-acetylmuramate. UDP-N-acetylmuramate + NAD+ <=> UDP-N-acetyl-3-(1-carboxyvinyl)-D-glucosamine + NADH + H+ (R03191, EC 1.3.1.98). Catalysed by UDP-N-acetylmuramate dehydrogenase: murB (F0T03_20205). Alternatively: UDP-N-acetylmuramate + NADP+ <=> UDP-N-acetyl-3-(1-carboxyvinyl)-D-glucosamine + NADPH + H+ (R03192, EC 1.3.1.98). Catalysed by UDP-N-acetylmuramate dehydrogenase: murB.

## Reaction sequence 2
1. alpha-D-Glucose => alpha-D-Glucose 6-phosphate. ATP + alpha-D-Glucose <=> ADP + alpha-D-Glucose 6-phosphate (R01786, EC 2.7.1.2). Catalysed by glucokinase: F0T03_06865.
2. alpha-D-Glucose 6-phosphate <=> D-Glucose 1-phosphate. D-Glucose 1-phosphate <=> alpha-D-Glucose 6-phosphate (R00959, EC 5.4.2.2). Catalysed by phosphoglucomutase: F0T03_15470.
3. D-Glucose 1-phosphate <=> UDP-glucose. UTP + D-Glucose 1-phosphate <=> Diphosphate + UDP-glucose (R00289, EC 2.7.7.9). Catalysed by UTP--glucose-1-phosphate uridylyltransferase: galU (F0T03_14215), galU (F0T03_14220).

## Reaction sequence 3
1. alpha-D-Galactose => alpha-D-Galactose 1-phosphate. ATP + alpha-D-Galactose <=> ADP + alpha-D-Galactose 1-phosphate (R01092, EC 2.7.1.6). Catalysed by galactokinase: galK (F0T03_15190).
2. alpha-D-Galactose 1-phosphate <=> UDP-alpha-D-galactose. UDP-glucose + alpha-D-Galactose 1-phosphate <=> D-Glucose 1-phosphate + UDP-alpha-D-galactose (R00955, EC 2.7.7.12). Catalysed by UDPglucose--hexose-1-phosphate uridylyltransferase: galT (F0T03_15185).

## Further reactions
* 1,6-Anhydro-N-acetyl-beta-muramate => N-Acetylmuramic acid 6-phosphate. ATP + 1,6-Anhydro-N-acetyl-beta-muramate + H2O <=> ADP + N-Acetylmuramic acid 6-phosphate (R12755, EC 2.7.1.170). Catalysed by anhydro-N-acetylmuramic acid kinase: anmK (F0T03_10360).
* N-Acetyl-D-glucosamine => N-Acetyl-D-glucosamine 6-phosphate. ATP + N-Acetyl-D-glucosamine <=> ADP + N-Acetyl-D-glucosamine 6-phosphate (R01201, EC 2.7.1.59). Catalysed by N-acetylglucosamine kinase: nagK (F0T03_09140).
* D-Fructose 6-phosphate <=> D-Mannose 6-phosphate. D-Mannose 6-phosphate <=> D-Fructose 6-phosphate (R00772, EC 5.3.1.8). Catalysed by mannose-6-phosphate isomerase: manA (F0T03_10935).
* UDP-glucose <=> UDP-alpha-D-galactose (R00291, EC 5.1.3.2). Catalysed by UDP-glucose 4-epimerase: galE (F0T03_15180), galE (F0T03_16015).
* D-Glucosamine 6-phosphate => D-Fructose 6-phosphate. D-Glucosamine 6-phosphate + H2O <=> D-Fructose 6-phosphate + Ammonia (R00765, EC 3.5.99.6). Catalysed by glucosamine-6-phosphate deaminase: nagB (F0T03_15530).
* N-Acetyl-D-glucosamine 6-phosphate => D-Glucosamine 6-phosphate. N-Acetyl-D-glucosamine 6-phosphate + H2O <=> D-Glucosamine 6-phosphate + Acetate (R02059, EC 3.5.1.25). Catalysed by N-acetylglucosamine-6-phosphate deacetylase: nagA (F0T03_15535).
* N-Acetyl-D-glucosamine => N-Acetyl-D-glucosamine 6-phosphate. Protein N(pi)-phospho-L-histidine + N-Acetyl-D-glucosamine <=> Protein histidine + N-Acetyl-D-glucosamine 6-phosphate (R05199, EC 2.7.1.193). Catalysed by sugar PTS system EIIA component: F0T03_06430; N-acetylglucosamine PTS system EIICBA or EIICB component: F0T03_15525.
* Chitobiose => N-Acetyl-D-glucosamine. Chitobiose + H2O <=> 2 N-Acetyl-D-glucosamine (R00022, EC 3.2.1.52). Catalysed by beta-N-acetylhexosaminidase: nagZ (F0T03_09100); hexosaminidase: F0T03_15505.
* N-Acetylmuramic acid 6-phosphate <=> N-Acetyl-D-glucosamine 6-phosphate. (R)-Lactate + N-Acetyl-D-glucosamine 6-phosphate <=> N-Acetylmuramic acid 6-phosphate + H2O (R08555, EC 4.2.1.126). Catalysed by N-acetylmuramic acid 6-phosphate etherase: murQ (F0T03_05600).
* N-Acetylmuramate => N-Acetylmuramic acid 6-phosphate. N-Acetylmuramate + Protein N(pi)-phospho-L-histidine <=> N-Acetylmuramic acid 6-phosphate + Protein histidine (R08559, EC 2.7.1.192). Catalysed by sugar PTS system EIIA component: F0T03_06430.
* alpha-D-Glucose 6-phosphate <=> beta-D-Fructose 6-phosphate (R02740, EC 5.3.1.9). Catalysed by glucose-6-phosphate isomerase: F0T03_19925.
* alpha-D-Glucose 6-phosphate <=> D-Fructose 6-phosphate (R13199, EC 5.3.1.9). Catalysed by glucose-6-phosphate isomerase: F0T03_19925.
* D-Glucose 1-phosphate <=> ADP-glucose. ATP + D-Glucose 1-phosphate <=> Diphosphate + ADP-glucose (R00948, EC 2.7.7.27). Catalysed by glucose-1-phosphate adenylyltransferase: glgC (F0T03_13365), glgC (F0T03_20865).
* D-Glucose 1-phosphate <=> CDP-glucose. CTP + D-Glucose 1-phosphate <=> Diphosphate + CDP-glucose (R00956, EC 2.7.7.33). Catalysed by glucose-1-phosphate cytidylyltransferase: rfbF (F0T03_21330).
* D-Glucose 1-phosphate => dTDP-glucose. dTTP + D-Glucose 1-phosphate <=> Diphosphate + dTDP-glucose (R02328, EC 2.7.7.24). Catalysed by glucose-1-phosphate thymidylyltransferase: rfbA (F0T03_00895).
* D-Mannose => D-Mannose 6-phosphate. Protein N(pi)-phospho-L-histidine + D-Mannose <=> Protein histidine + D-Mannose 6-phosphate (R02630, EC 2.7.1.191). Catalysed by mannose PTS system EIIAB component: manX (F0T03_09525).
* D-Fructose => D-Fructose 6-phosphate. ATP + D-Fructose <=> ADP + D-Fructose 6-phosphate (R00760, EC 2.7.1.4). Catalysed by fructokinase: F0T03_03385, F0T03_16510.
* D-Glucose => alpha-D-Glucose 6-phosphate. Protein N(pi)-phospho-L-histidine + D-Glucose <=> Protein histidine + alpha-D-Glucose 6-phosphate (R02738, EC 2.7.1.199). Catalysed by sugar PTS system EIIA component: F0T03_06430; glucose PTS system EIICB or EIICBA component: ptsG (F0T03_09065); maltose/glucose PTS system EIICB component: F0T03_10950.
* N-Acetyl-D-galactosamine => N-Acetyl-D-galactosamine 6-phosphate. N-Acetyl-D-galactosamine + Protein N(pi)-phospho-L-histidine <=> N-Acetyl-D-galactosamine 6-phosphate + Protein histidine (R08366, EC 2.7.1.-). Catalysed by N-acetylgalactosamine PTS system EIIA component: F0T03_12265; N-acetylgalactosamine PTS system EIIB component: agaV (F0T03_12250); N-acetylgalactosamine PTS system EIID component: F0T03_12260.
* D-Galactosamine => D-Galactosamine 6-phosphate. D-Galactosamine + Protein N(pi)-phospho-L-histidine <=> D-Galactosamine 6-phosphate + Protein histidine (R08367, EC 2.7.1.-). Catalysed by N-acetylgalactosamine PTS system EIIA component: F0T03_12265.

This pathway is Amino sugar and nucleotide sugar metabolism - Yersinia canariae.
KEGG pathway yca00520
Class: Metabolism > Glycan biosynthesis and metabolism

## Modules complete in this genome
* UDP-Glc biosynthesis, Glc => UDP-Glc (M00549)
* UDP-Gal biosynthesis, Gal => UDP-Gal (M00554)
* UDP-GlcNAc biosynthesis, prokaryotes, Fru-6P => UDP-GlcNAc (M00909)
* UDP-MurNAc biosynthesis, Fru-6P => UDP-MurNAc (M00995)
